NAD Metabolism in Tessaracoccus flavus RP1T
Subsystem of EMBL GEMs Tessaracoccus flavus RP1T, a genome-scale metabolic model of Tessaracoccus flavus RP1T. It holds 5 reactions and 2 genes.
The model file names no subsystems; reactions are grouped by the subsystem or pathway that their identifiers have in BiGG, VMH, KEGG or MetaCyc, so a group may be only a fragment of its pathway.

- H2O + NMN => Phosphate + N Ribosylnicotinamide C11H15N2O5 in the cytosol. Nicotinamide ribonucleotide phosphohydrolase (EC 3.1.3.5), encoded by WP_077339388.1.
- Phosphate + N Ribosylnicotinamide C11H15N2O5 <=> H+ + Nicotinamide + Alpha-D-Ribose 1-phosphate in the cytosol. Purine nucleoside phosphorylase (EC 2.4.2.1), encoded by WP_077340377.1.
- H+ + Nicotinate + Alpha-D-Ribose 1-phosphate => Phosphate + Nicotinate D-ribonucleoside in the cytosol. Nucleotide phosphatase (EC 2.4.2.1), no gene assigned.
- ATP + Nicotinate D-ribonucleoside => ADP + H+ + Nicotinate D-ribonucleotide in the cytosol. Nicotinate D-ribonucleotide synthase (ATP) (EC 2.7.1.173), encoded by WP_077339388.1.
- H2O + Nicotinate D-ribonucleotide => Phosphate + Nicotinate D-ribonucleoside in the cytosol. 5'-nucleotidase (EC 3.1.3.5), encoded by WP_077339388.1.

Genes: WP_077339388.1, WP_077340377.1